MapMan bin: Phytohormone action > gibberellin > transport > multi-functional transporter (NPF3.1)
Species: Daucus carota
Database: MapMan bin assignment (PLAZA 5.0)
Identifier: 11.6.4.1
Parent bin: Phytohormone action > gibberellin > transport

Genes assigned to this bin (2):
- DCAR_023666
- DCAR_030072
